Path2Models BMID000000141038: Steroid degradation
Organism: Frankia symbiont subsp. Datisca glomerata
6 reactions and 3 genes.
The model assigns no subsystems; reactions are grouped by the KEGG pathway of their KEGG reaction, so a group may be only a fragment of its pathway. Arrows are two-way because the pipeline did not curate directions.

1. 4,5:9,10-diseco-3-hydroxy-5,9,17-trioxoandrosta-1(10),2-diene-4-oate hydrolase ( (2Z,4Z)-2-hydroxyhexa-2,4-dienoate-forming) (MNXR61251_i), EC 3.7.1.17
   H2O + 3-Hydroxy-5,9,17-trioxo-4,5:9,10-disecoandrosta-1(10),2-dien-4-oate ⇌ H(+) + 2-Hydroxy-cis-hex-2,4-dienoate + 9,17-dioxo-1,2,3,4,10,19-hexanorandrostan-5-oate  (intracellular)
   Genes: MetaCyc_GHLT_2050_MONOMER
   KEGG R09883

2. 3,4-Dihydroxy-9,10-secoandrosta-1,3,5(10)-triene-9,17-dione:oxygen 4,5-oxidoreductase (decyclizing) (MNXR56775_i), EC 1.13.11.25
   H(+) + 3-Hydroxy-5,9,17-trioxo-4,5:9,10-disecoandrosta-1(10),2-dien-4-oate ⇌ 3,4-dihydroxy-9,10-secoandrosta-1,3,5(10)-triene-9,17-dione + dioxygen  (intracellular)
   KEGG R04597

3. 3-hydroxy-9,10-secoandrosta-1,3,5(10)-triene-9,17-dione,FMNH2:oxygen oxidoreductase (MNXR61233_i), EC 1.14.14.12
   H(+) + H2O + 3,4-dihydroxy-9,10-secoandrosta-1,3,5(10)-triene-9,17-dione + flavin mononucleotide ⇌ FMNH2 + dioxygen + 3-hydroxy-9,10-secoandrosta-1,3,5(10)-triene-9,17-dione  (intracellular)
   Genes: MetaCyc_GHLT_3459_MONOMER
   KEGG R09819

4. R09885 (MNXR19078_i)
   3-hydroxy-9,10-secoandrosta-1,3,5(10)-triene-9,17-dione ⇌ 9alpha-hydroxyandrosta-1,4-diene-3,17-dione  (intracellular)
   KEGG R09885

5. androsta-1,4-diene-3,17-dione,NADH:oxygen oxidoreductase (9alpha-hydroxylating) (MNXR19062_i), EC 1.14.13.142
   H2O + 9alpha-hydroxyandrosta-1,4-diene-3,17-dione + NAD(+) ⇌ H(+) + NADH(2-) + androsta-1,4-diene-3,17-dione + dioxygen  (intracellular)
   Genes: MetaCyc_GHLT_57_MONOMER
   KEGG R09860

6. androstenedione:acceptor Delta1-oxidoreductase (MNXR58216_i), EC 1.3.99.4
   androstenedione + an oxidized electron acceptor ⇌ AH2 + androsta-1,4-diene-3,17-dione  (intracellular)
   KEGG R09884